Organism: Solanum lycopersicum
Source: MapMan bin assignment (MapMan store resource 539)

Ion-chelate reductase (8):
Solyc03g008015, Solyc03g112320, LOC101251223, FRO1, LOC101246763, Solyc01g094900, Solyc06g036217, LOC101268463

Regulatory ubiquitin ligase targeted to IRT1 (1):
Solyc07g006400

MapMan bin: Nutrient uptake > transition metal homeostasis > uptake systems > reduction-based strategy
Identifier: 25.4.1.1
Parent bin: Nutrient uptake > transition metal homeostasis > uptake systems
Child terms with annotated genes: Nutrient uptake > transition metal homeostasis > uptake systems > reduction-based strategy > metal ion-chelate reductase (FRO) (8); Nutrient uptake > transition metal homeostasis > uptake systems > reduction-based strategy > regulatory ubiquitin ligase targeted to IRT1 (IDF1) (1)
